L-tryptophan degradation via kynurenine pathway in Corallococcus exercitus

Class: Amino-acid degradation. Proteins placed by automatic annotation (unreviewed entries).

Sub-pathway: L-kynurenine from L-tryptophan
Step 1 of 2: tryptophan 2,3-dioxygenase (EC 1.13.11.11). Genes: kynA (HMI49_10820, A0A3A8IGV2)
  L-tryptophan + O2 = N-formyl-L-kynurenine [RHEA:24536]
